Organism: Penicillium nalgiovense. Proteins placed by automatic annotation (unreviewed entries).

Sub-pathway: acetoacetate from (S)-3-hydroxy-3-methylglutaryl-CoA
Step 1 of 1: hydroxymethylglutaryl-CoA lyase (EC 4.1.3.4). Genes: PENNAL_c0040G06219 (A0A1V6Y2B4), PENNAL_c0023G11947 (A0A1V6YFA9)
  (3S)-3-hydroxy-3-methylglutaryl-CoA = acetoacetate + acetyl-CoA [RHEA:24404]

Pathway: (S)-3-hydroxy-3-methylglutaryl-CoA degradation (metabolic intermediate metabolism) in Penicillium nalgiovense.
